Organism: Macaca mulatta

Receptors in cell-cell communication lists:
1. AGER: listed by ConnectomeDB2025; inferred from the human pair; PMID 16948116
2. ANXA2: listed by ConnectomeDB2025; inferred from the human pair; PMID 15788416, 28669632
3. CCR5 (C-C chemokine receptor type 5): listed by ConnectomeDB2025; inferred from the human pair; PMID 30713770
4. CXCR3: listed by ConnectomeDB2025; inferred from the human pair; PMID 30713770
5. EGFR (Epidermal growth factor receptor): listed by ConnectomeDB2025; inferred from the human pair; PMID 30083275
6. EMB: listed by ConnectomeDB2025; inferred from the human pair; PMID 30041429
7. ERBB3: listed by ConnectomeDB2025; inferred from the human pair; PMID 30083275
8. ERBB4: listed by ConnectomeDB2025; inferred from the human pair; PMID 30083275
9. TLR4: listed by ConnectomeDB2025; inferred from the human pair; PMID 24643522

Ligand: S100A4